One subsystem of EMBL GEMs Adhaeribacter aquaticus DSM 16391, a genome-scale metabolic model of Adhaeribacter aquaticus DSM 16391: 19 reactions and 22 genes.
The model file names no subsystems; reactions are grouped by the subsystem or pathway that their identifiers have in BiGG, VMH, KEGG or MetaCyc, so a group may be only a fragment of its pathway.

reaction | equation | compartment | EC | gene rule | PMID
Alcohol dehydrogenase (ethanol, NADP) | Ethanol + NADP+ ⇌ Acetaldehyde + H+ + NADPH | cytosol | 1.1.1.1, 1.1.1.184, 1.1.1.2 | WP_026462157.1 or WP_026464260.1 | -
Enolase | D-Glycerate 2-phosphate ⇌ H2O + Phosphoenolpyruvate | cytosol | 4.2.1.11 | WP_026461683.1 | -
Pyruvate kinase | ADP + H+ + Phosphoenolpyruvate → ATP + Pyruvate | cytosol | 2.7.1.40 | WP_026462991.1 or WP_026462994.1 | -
Glucose 6 phosphate isomerase | Beta D glucose 6 phosphate ⇌ D-Fructose 6-phosphate | cytosol | 5.3.1.9 | - | -
Phosphofructokinase | ATP + D-Fructose 6-phosphate → ADP + D-Fructose 1,6-bisphosphate + H+ | cytosol | 2.7.1.11 | WP_026462566.1 or WP_026462666.1 | -
Fructose-bisphosphate aldolase | D-Fructose 1,6-bisphosphate ⇌ Dihydroxyacetone phosphate + Glyceraldehyde 3-phosphate | cytosol | 4.1.2.13 | WP_026461738.1 | -
Triose-phosphate isomerase | Dihydroxyacetone phosphate ⇌ Glyceraldehyde 3-phosphate | cytosol | 5.3.1.1 | WP_026463337.1 or WP_026463812.1 | -
Glyceraldehyde-3-phosphate dehydrogenase | Glyceraldehyde 3-phosphate + NAD+ + Phosphate ⇌ 3-Phospho-D-glyceroyl phosphate + H+ + NADH | cytosol | 1.2.1.59 | WP_026462835.1 | -
Phosphoglycerate kinase | 3-Phospho-D-glycerate + ATP ⇌ 3-Phospho-D-glyceroyl phosphate + ADP | cytosol | 2.7.2.3 | WP_026463812.1 | -
Fructose-bisphosphatase | D-Fructose 1,6-bisphosphate + H2O → D-Fructose 6-phosphate + Phosphate | cytosol | 3.1.3.11 | WP_034256650.1 | -
Glucose-6-phosphate isomerase | D-Glucose 6-phosphate ⇌ D-Fructose 6-phosphate | cytosol | 5.3.1.9 | WP_026463455.1 | -
Glycine-cleavage complex | NAD+ + Dihydrolipolprotein → H+ + NADH + Lipoylprotein | cytosol | 1.8.1.4 | WP_026461873.1 | -
Hexokinase (D-glucose:ATP) | ATP + D-Glucose → ADP + D-Glucose 6-phosphate + H+ | cytosol | 2.7.1.2 | WP_026462236.1 | -
Phosphoglycerate mutase | D-Glycerate 2-phosphate ⇌ 3-Phospho-D-glycerate | cytosol | 5.4.2.12 | WP_026462306.1 or WP_026462486.1 or WP_026464771.1 | -
1,4-alpha-glucan branching enzyme (glycogen -> bglycogen) | Glycogen → Branching glycogen | cytosol | 2.4.1.18 | - | -
Glycogen debranching enzyme (bglycogen -> glycogen) | Branching glycogen → Glycogen | cytosol | 2.4.1.18 | WP_084523956.1 | -
Glycogen phosphorylase | Glycogen + Phosphate → D-Glucose 1-phosphate | cytosol | - | - | -
Glucose-1-phosphate adenylyltransferase | ATP + D-Glucose 1-phosphate + H+ → ADPglucose + Diphosphate | cytosol | 2.7.7.27 | WP_026463805.1 | -
Glycogen synthase (ADPGlc) | ADPglucose → ADP + Glycogen + H+ | cytosol | 2.4.1.21 | WP_026462289.1 or WP_026462874.1 | -

Genes: WP_026462157.1, WP_026464260.1, WP_026461683.1, WP_026461738.1, WP_034256650.1, WP_026462835.1, WP_026461873.1, WP_026462289.1, WP_026462874.1, WP_084523956.1, WP_026463805.1, WP_026462236.1, WP_026462566.1, WP_026462666.1, WP_026463455.1, WP_026463812.1, WP_026462306.1, WP_026462486.1, WP_026464771.1, WP_026462991.1, WP_026462994.1, WP_026463337.1

Subsystem: Glycolysis / Gluconeogenesis